Organism: Phasianus colchicus. Proteins placed by automatic annotation (unreviewed entries).

Member: cytochrome-c oxidase (EC 7.1.1.9). Genes: COI (A4UV99), COX1 (F6M7U5)
  4 Fe(II)-[cytochrome c] + O2 + 8 H(+)(in) = 4 Fe(III)-[cytochrome c] + 2 H2O + 4 H(+)(out) [RHEA:11436]
Other members. Genes: ENSPCLG00000001606.1 (A0A669NZT0), LOC116227643 (A0A669P752), ENSPCLG00000006736.1 (A0A669PKW6), LOC116236671 (A0A669QSS4), ENSPCLG00000020324.1 (A0A669QTK4), LOC116243662 (A0A669QUV6)

Pathway: oxidative phosphorylation (energy metabolism) in Phasianus colchicus.
